Photosynthesis > photophosphorylation > photosystem II > repair and reassembly cycle > repair factor (PPL1)
Glycine max, MapMan bin assignment (MapMan store resource 533)

Identifier: 1.1.1.4.4
Parent bin: Photosynthesis > photophosphorylation > photosystem II > repair and reassembly cycle

Genes assigned to this bin (2):
- LOC100305918 (psbP-like protein 1, chloroplastic)
- LOC100789641 (psbP-like protein 1, chloroplastic)
